Organism: Vanilla planifolia
Source: MapMan bin assignment (PLAZA 5.0)

Genes assigned to this bin (5):
HPP92_002690 HPP92_007294 HPP92_012776 HPP92_022539 HPP92_023334

MapMan bin: RNA biosynthesis > transcriptional regulation > phosphatase-type transcription factor (DBP)
Identifier: 15.5.36
Parent bin: RNA biosynthesis > transcriptional regulation
